One subsystem of AGORA2 Pelomonas saccharophila DSM 654, a genome-scale metabolic model of Pelomonas saccharophila DSM 654, version 2.01: 16 reactions and 27 genes.
Reactions are grouped by the subsystem they have in other AGORA2 strains.

- Aminoacetaldehyde + H2O + NAD+ ⇌ Glycine + 2 H+ + NADH in the cytoplasm. aldehyde dehydrogenase (aminoacetaldehyde, nad[c]) (EC 1.2.1.3), encoded by Pelomonas_saccharophila_DSM_654__.RAST.CDS.3937 or Pelomonas_saccharophila_DSM_654__.RAST.CDS.1300 or Pelomonas_saccharophila_DSM_654__.RAST.CDS.4430 or Pelomonas_saccharophila_DSM_654__.RAST.CDS.345.
- Acetyl-CoA + Carboxybiotin-carboxyl-carrier protein → Holocarboxylase (biotin covalent bound to Lys residue of apoC) + Malonyl-CoA in the cytoplasm. Acetyl-CoA:carbon-dioxide ligase (ADP-forming) (EC 6.4.1.2), encoded by Pelomonas_saccharophila_DSM_654__.RAST.CDS.567 and Pelomonas_saccharophila_DSM_654__.RAST.CDS.614.
- Acetate + ATP ⇌ Acetyl phosphate + ADP in the cytoplasm. acetate kinase (EC 2.7.2.1), encoded by Pelomonas_saccharophila_DSM_654__.RAST.CDS.1175.
- Acetyl-CoA + phosphate ⇌ Acetyl phosphate + CoA in the cytoplasm. phosphotransacetylase (EC 2.3.1.8), encoded by Pelomonas_saccharophila_DSM_654__.RAST.CDS.1176.
- CO2 + NADH + Succinyl-CoA → 2-Oxoglutarate + CoA + NAD+ in the cytoplasm. 2-Oxogluterate synthase (EC 1.2.4.2, 1.8.1.4, 2.3.1.61), encoded by Pelomonas_saccharophila_DSM_654__.RAST.CDS.3751 or Pelomonas_saccharophila_DSM_654__.RAST.CDS.3749 or Pelomonas_saccharophila_DSM_654__.RAST.CDS.3750.
- D-Glyceraldehyde + H+ + NADH ⇌ Glycerol + NAD+ in the cytoplasm. alcohol dehydrogenase (glycerol) (EC 1.1.1.1), encoded by Pelomonas_saccharophila_DSM_654__.RAST.CDS.4074 or Pelomonas_saccharophila_DSM_654__.RAST.CDS.4194 or Pelomonas_saccharophila_DSM_654__.RAST.CDS.683 or Pelomonas_saccharophila_DSM_654__.RAST.CDS.4274.
- H2O + (S)-lactaldehyde + NAD+ → 2 H+ + L-lactate + NADH in the cytoplasm. Lactaldehyde Dehydrogenase (EC 1.2.1.22), encoded by Pelomonas_saccharophila_DSM_654__.RAST.CDS.2872 or Pelomonas_saccharophila_DSM_654__.RAST.CDS.2455.
- 2 Ferricytochrome c + L-lactate → 2 Ferrocytochrome C + 2 H+ + Pyruvate in the cytoplasm. L-Lactate dehydrogenase, irreversible, encoded by Pelomonas_saccharophila_DSM_654__.RAST.CDS.4391 or Pelomonas_saccharophila_DSM_654__.RAST.CDS.5390.
- D-lactate + NAD+ ⇌ H+ + NADH + Pyruvate in the cytoplasm. D-Lactate Dehydrogenase (EC 1.1.1.28), no gene assigned.
- L-lactate + Ubiquinone-8 → Pyruvate + Ubiquinol-8 in the cytoplasm. L-Lactate dehydrogenase (ubiquinone) (EC 1.1.2.3), encoded by Pelomonas_saccharophila_DSM_654__.RAST.CDS.4391 or Pelomonas_saccharophila_DSM_654__.RAST.CDS.5390.
- L-lactate + Menaquinone 8 → Menaquinol 8 + Pyruvate in the cytoplasm. L-Lactate dehydrogenase (menaquinone) (EC 1.1.2.3), encoded by Pelomonas_saccharophila_DSM_654__.RAST.CDS.4391 or Pelomonas_saccharophila_DSM_654__.RAST.CDS.5390.
- L-malate + NADP+ → CO2 + NADPH + Pyruvate in the cytoplasm. Malic Enzyme (NADP) (EC 1.1.1.40), encoded by Pelomonas_saccharophila_DSM_654__.RAST.CDS.284 or Pelomonas_saccharophila_DSM_654__.RAST.CDS.2555.
- Dihydroxyacetone phosphate → methylglyoxal + phosphate in the cytoplasm. Methylglyoxal Synthase (EC 4.2.3.3), encoded by Pelomonas_saccharophila_DSM_654__.RAST.CDS.2387.
- Reduced glutathione + methylglyoxal → (R)-S-lactoylglutathionate(1-) in the cytoplasm. Lactoylglutathione Lyase (EC 4.4.1.5), encoded by Pelomonas_saccharophila_DSM_654__.RAST.CDS.1453 or Pelomonas_saccharophila_DSM_654__.RAST.CDS.2461 or Pelomonas_saccharophila_DSM_654__.RAST.CDS.115.
- H2O + (R)-S-lactoylglutathionate(1-) → Reduced glutathione + H+ + D-lactate in the cytoplasm. Hydroxyacylglutathione Hydrolase (EC 3.1.2.6), encoded by Pelomonas_saccharophila_DSM_654__.RAST.CDS.4318.
- H+ + Oxaloacetate + phosphate ⇌ CO2 + H2O + Phosphoenolpyruvate in the cytoplasm. phosphoenolpyruvate carboxylase, reversible (EC 4.1.1.31), encoded by Pelomonas_saccharophila_DSM_654__.RAST.CDS.3433.

Subsystem: Pyruvate metabolism